Sparcl1
Organism: Mus musculus (translated from human by orthology)
Identifier: P70663
Protein name: SPARC-like protein 1

Regulation collected from pathway and interaction resources:
1. Signalling regulators without a cited paper, each activates Sparcl1: Il4 [Wang]
2. Ar (Androgen receptor) regulates transcription of Sparcl1 [HTRIdb; PMID 20610535]
3. Binding partners, no direction known: Prnp [HPRD, SPIKE; PMID 15146195, 16713569]; Skil [HPRD, SPIKE; PMID 15231748]